Organism: Brassica napus
Source: MapMan bin assignment (PLAZA 5.0)

Genes assigned to this bin (20):
C05p14120, C08p23670, A09p63390, A07p26850, C09p51800, C08p44700, C05p55370, A09p61100, A09p39590, A06p19040, A10p16590, C08p09270, A06p27810, C06p29500, C03p66190, A06p11940, C08p46270, C08p46870, A09p62700, A05p36920

MapMan bin: Chromatin organisation > DNA methylation > RNA-directed DNA methylation (RdDM) pathway > regulatory protein (IDN/IDP)
Identifier: 12.5.1.4
Parent bin: Chromatin organisation > DNA methylation > RNA-directed DNA methylation (RdDM) pathway
